# RNA processing > RNA chaperone activities > RNA chaperone (LA/IRP2)

Organism: Prasinoderma coloniale
Source: MapMan bin assignment (PLAZA 5.0)

Genes assigned to this bin (1):
- PRCOL_00004297

Identifier: 16.7.3
Parent bin: RNA processing > RNA chaperone activities
